# Amino sugar and nucleotide sugar metabolism - Pseudomonas simiae PCL1751
KEGG pathway pfw00520
Organism: Pseudomonas simiae PCL1751 (Prokaryotes > Bacteria > other Gammaproteobacteria > Pseudomonas)
Genes are placed on KEGG's reference pathway by orthology. The organism may not use every step.
Class: Metabolism > Glycan biosynthesis and metabolism

UDP-MurNAc biosynthesis, Fru-6P => UDP-MurNAc (module M00995, complete in this genome):
1) D-Fructose 6-phosphate => D-Glucosamine 6-phosphate. L-Glutamine + D-Fructose 6-phosphate <=> L-Glutamate + D-Glucosamine 6-phosphate (R00768, EC 2.6.1.16). Catalysed by glutamine---fructose-6-phosphate transaminase (isomerizing): PF1751_v1c45140, glmS (PF1751_v1c55300).
2) D-Glucosamine 6-phosphate <=> alpha-D-Glucosamine 1-phosphate. alpha-D-Glucosamine 1-phosphate <=> D-Glucosamine 6-phosphate (R02060, EC 5.4.2.10). Catalysed by phosphoglucosamine mutase: glmM (PF1751_v1c47080).
3) alpha-D-Glucosamine 1-phosphate => N-Acetyl-alpha-D-glucosamine 1-phosphate. Acetyl-CoA + alpha-D-Glucosamine 1-phosphate <=> CoA + N-Acetyl-alpha-D-glucosamine 1-phosphate (R05332, EC 2.3.1.157). Catalysed by bifunctional UDP-N-acetylglucosamine pyrophosphorylase / glucosamine-1-phosphate N-acetyltransferase: PF1751_v1c24520, glmU (PF1751_v1c55320).
4) N-Acetyl-alpha-D-glucosamine 1-phosphate => UDP-N-acetyl-alpha-D-glucosamine. UTP + N-Acetyl-alpha-D-glucosamine 1-phosphate <=> Diphosphate + UDP-N-acetyl-alpha-D-glucosamine (R00416, EC 2.7.7.23). Catalysed by bifunctional UDP-N-acetylglucosamine pyrophosphorylase / glucosamine-1-phosphate N-acetyltransferase: PF1751_v1c24520, glmU.
5) UDP-N-acetyl-alpha-D-glucosamine => UDP-N-acetyl-3-(1-carboxyvinyl)-D-glucosamine. Phosphoenolpyruvate + UDP-N-acetyl-alpha-D-glucosamine <=> UDP-N-acetyl-3-(1-carboxyvinyl)-D-glucosamine + Orthophosphate (R00660, EC 2.5.1.7). Catalysed by UDP-N-acetylglucosamine 1-carboxyvinyltransferase: murA (PF1751_v1c08610).
6) UDP-N-acetyl-3-(1-carboxyvinyl)-D-glucosamine => UDP-N-acetylmuramate. UDP-N-acetylmuramate + NAD+ <=> UDP-N-acetyl-3-(1-carboxyvinyl)-D-glucosamine + NADH + H+ (R03191, EC 1.3.1.98). Catalysed by UDP-N-acetylmuramate dehydrogenase: murB (PF1751_v1c31830). Alternatively: UDP-N-acetylmuramate + NADP+ <=> UDP-N-acetyl-3-(1-carboxyvinyl)-D-glucosamine + NADPH + H+ (R03192, EC 1.3.1.98). Catalysed by UDP-N-acetylmuramate dehydrogenase: murB.

UDP-MurNAc biosynthesis, anhMurNAc => UDP-MurNAc (module M00996, complete in this genome):
1) 1,6-Anhydro-N-acetyl-beta-muramate => N-Acetylmuramic acid 6-phosphate. ATP + 1,6-Anhydro-N-acetyl-beta-muramate + H2O <=> ADP + N-Acetylmuramic acid 6-phosphate (R12755, EC 2.7.1.170). Catalysed by anhydro-N-acetylmuramic acid kinase: anmK (PF1751_v1c49710).
2) N-Acetylmuramic acid 6-phosphate => N-Acetylmuramate. N-Acetylmuramic acid 6-phosphate + H2O <=> N-Acetylmuramate + Orthophosphate (R11785, EC 3.1.3.105). Catalysed by N-acetyl-D-muramate 6-phosphate phosphatase: gph (PF1751_v1c16060).
3) N-Acetylmuramate => N-Acetylmuramic acid alpha-1-phosphate. N-Acetylmuramate + ATP <=> N-Acetylmuramic acid alpha-1-phosphate + ADP (R11024, EC 2.7.1.221). Catalysed by N-acetylmuramate 1-kinase: PF1751_v1c49990.
4) N-Acetylmuramic acid alpha-1-phosphate => UDP-N-acetylmuramate. N-Acetylmuramic acid alpha-1-phosphate + UTP <=> UDP-N-acetylmuramate + Diphosphate (R11025, EC 2.7.7.99). Catalysed by N-acetyl-alpha-D-muramate 1-phosphate uridylyltransferase: PF1751_v1c49980.

UDP-Glc biosynthesis, Glc => UDP-Glc (module M00549, complete in this genome):
1) alpha-D-Glucose => alpha-D-Glucose 6-phosphate. ATP + alpha-D-Glucose <=> ADP + alpha-D-Glucose 6-phosphate (R01786, EC 2.7.1.2). Catalysed by glucokinase: glk (PF1751_v1c44550).
2) alpha-D-Glucose 6-phosphate <=> D-Glucose 1-phosphate. D-Glucose 1-phosphate <=> alpha-D-Glucose 6-phosphate (R00959, EC 5.4.2.2). Catalysed by phosphoglucomutase: pgm (PF1751_v1c26070); phosphomannomutase / phosphoglucomutase: algC (PF1751_v1c53990).
3) D-Glucose 1-phosphate <=> UDP-glucose. UTP + D-Glucose 1-phosphate <=> Diphosphate + UDP-glucose (R00289, EC 2.7.7.9). Catalysed by UTP--glucose-1-phosphate uridylyltransferase: galU (PF1751_v1c27430).

GDP-Man biosynthesis, Fru-6P => GDP-Man (module M01000, complete in this genome):
1) D-Fructose 6-phosphate <=> D-Mannose 6-phosphate. D-Mannose 6-phosphate <=> D-Fructose 6-phosphate (R00772, EC 5.3.1.8). Catalysed by mannose-1-phosphate guanylyltransferase / mannose-6-phosphate isomerase: algA (PF1751_v1c09370), pslB (PF1751_v1c18990).
2) D-Mannose 6-phosphate <=> D-Mannose 1-phosphate (R01818, EC 5.4.2.8). Catalysed by phosphomannomutase / phosphoglucomutase: algC.
3) D-Mannose 1-phosphate <=> GDP-mannose. GTP + D-Mannose 1-phosphate <=> Diphosphate + GDP-mannose (R00885, EC 2.7.7.13). Catalysed by mannose-1-phosphate guanylyltransferase / mannose-6-phosphate isomerase: algA, pslB.

Further reactions:
  UDP-glucose => UDP-glucuronate. UDP-glucose + H2O + 2 NAD+ <=> UDP-glucuronate + 2 NADH + 2 H+ (R00286, EC 1.1.1.22). Catalysed by UDPglucose 6-dehydrogenase: udg (PF1751_v1c26940).
  UDP-glucose <=> UDP-alpha-D-galactose (R00291, EC 5.1.3.2). Catalysed by UDP-glucose 4-epimerase: PF1751_v1c02690, PF1751_v1c04530.
  N-Acetyl-D-glucosamine 6-phosphate => D-Glucosamine 6-phosphate. N-Acetyl-D-glucosamine 6-phosphate + H2O <=> D-Glucosamine 6-phosphate + Acetate (R02059, EC 3.5.1.25). Catalysed by N-acetylglucosamine-6-phosphate deacetylase: nagA (PF1751_v1c45130).
  N-Acetyl-D-glucosamine => N-Acetyl-D-glucosamine 6-phosphate. Protein N(pi)-phospho-L-histidine + N-Acetyl-D-glucosamine <=> Protein histidine + N-Acetyl-D-glucosamine 6-phosphate (R05199, EC 2.7.1.193). Catalysed by N-acetylglucosamine PTS system EIICBA or EIICB component: nagE (PF1751_v1c45160).
  N-Acetyl-D-glucosamine => N-Acetyl-alpha-D-glucosamine 1-phosphate. N-Acetyl-D-glucosamine + ATP <=> N-Acetyl-alpha-D-glucosamine 1-phosphate + ADP (R08968, EC 2.7.1.162, 2.7.1.-). Catalysed by N-acetylmuramate 1-kinase: PF1751_v1c49990.
  Chitobiose => N-Acetyl-D-glucosamine. Chitobiose + H2O <=> 2 N-Acetyl-D-glucosamine (R00022, EC 3.2.1.52). Catalysed by beta-N-acetylhexosaminidase: nagZ (PF1751_v1c15480).
  alpha-D-Glucose 6-phosphate <=> beta-D-Fructose 6-phosphate (R02740, EC 5.3.1.9). Catalysed by glucose-6-phosphate isomerase: pgi (PF1751_v1c46940).
  alpha-D-Glucose 6-phosphate <=> D-Fructose 6-phosphate (R13199, EC 5.3.1.9). Catalysed by glucose-6-phosphate isomerase: pgi.
  D-Glucose 1-phosphate <=> CDP-glucose. CTP + D-Glucose 1-phosphate <=> Diphosphate + CDP-glucose (R00956, EC 2.7.7.33). Catalysed by glucose-1-phosphate cytidylyltransferase: rfbF (PF1751_v1c16360).
  D-Glucose 1-phosphate => dTDP-glucose. dTTP + D-Glucose 1-phosphate <=> Diphosphate + dTDP-glucose (R02328, EC 2.7.7.24). Catalysed by glucose-1-phosphate thymidylyltransferase: rfbA (PF1751_v1c02570).
  GDP-mannose => GDP-D-mannuronate. GDP-mannose + H2O + 2 NAD+ <=> GDP-D-mannuronate + 2 NADH + 2 H+ (R00880, EC 1.1.1.132). Catalysed by GDP-mannose 6-dehydrogenase: algD (PF1751_v1c09480).
  D-Fructose => D-Fructose 6-phosphate. ATP + D-Fructose <=> ADP + D-Fructose 6-phosphate (R00760, EC 2.7.1.4). Catalysed by fructokinase: mtlZ (PF1751_v1c24020).

Modules complete in this genome:
  UDP-Glc biosynthesis, Glc => UDP-Glc (M00549)
  UDP-GlcNAc biosynthesis, prokaryotes, Fru-6P => UDP-GlcNAc (M00909)
  UDP-MurNAc biosynthesis, Fru-6P => UDP-MurNAc (M00995)
  UDP-MurNAc biosynthesis, anhMurNAc => UDP-MurNAc (M00996)
  GDP-Man biosynthesis, Fru-6P => GDP-Man (M01000)
